IMP biosynthesis via de novo pathway in Legionella longbeachae NSW150

Class: Purine metabolism. Proteins placed by automatic annotation (unreviewed entries).

Sub-pathway: IMP from 5-formamido-1-(5-phospho-D-ribosyl)imidazole-4-carboxamide
Step 1 of 1: IMP cyclohydrolase (EC 3.5.4.10); phosphoribosylaminoimidazolecarboxamide formyltransferase (EC 2.1.2.3). Genes: purH (LLO_2727, D3HL38)
  IMP + H2O = 5-formamido-1-(5-phospho-D-ribosyl)imidazole-4-carboxamide [RHEA:18445]
  (6R)-10-formyltetrahydrofolate + 5-amino-1-(5-phospho-beta-D-ribosyl)imidazole-4-carboxamide = 5-formamido-1-(5-phospho-D-ribosyl)imidazole-4-carboxamide + (6S)-5,6,7,8-tetrahydrofolate [RHEA:22192]

Sub-pathway: N(1)-(5-phospho-D-ribosyl)glycinamide from 5-phospho-alpha-D-ribose 1-diphosphate
Step 1 of 2: amidophosphoribosyltransferase (EC 2.4.2.14). Genes: purF (LLO_3278, D3HMP2)
  5-phospho-beta-D-ribosylamine + L-glutamate + diphosphate = 5-phospho-alpha-D-ribose 1-diphosphate + L-glutamine + H2O [RHEA:14905]
Step 2 of 2: phosphoribosylamine--glycine ligase (EC 6.3.4.13). Genes: purD (LLO_3279, D3HMP3)
  5-phospho-beta-D-ribosylamine + glycine + ATP = N(1)-(5-phospho-beta-D-ribosyl)glycinamide + ADP + phosphate + H(+) [RHEA:17453]

Sub-pathway: N(2)-formyl-N(1)-(5-phospho-D-ribosyl)glycinamide from N(1)-(5-phospho-D-ribosyl)glycinamide (10-formyl THF route)
Step 1 of 1: phosphoribosylglycinamide formyltransferase 1 (EC 2.1.2.2). Genes: purN (LLO_3280, D3HMP4)
  N(1)-(5-phospho-beta-D-ribosyl)glycinamide + (6R)-10-formyltetrahydrofolate = N(2)-formyl-N(1)-(5-phospho-beta-D-ribosyl)glycinamide + (6S)-5,6,7,8-tetrahydrofolate + H(+) [RHEA:15053]

Sub-pathway: 5-amino-1-(5-phospho-D-ribosyl)imidazole from N(2)-formyl-N(1)-(5-phospho-D-ribosyl)glycinamide
Step 1 of 2: phosphoribosylformylglycinamidine synthase (EC 6.3.5.3). Genes: purL (LLO_3274, D3HMN8)
  N(2)-formyl-N(1)-(5-phospho-beta-D-ribosyl)glycinamide + L-glutamine + ATP + H2O = 2-formamido-N(1)-(5-O-phospho-beta-D-ribosyl)acetamidine + L-glutamate + ADP + phosphate + H(+) [RHEA:17129]
Step 2 of 2: phosphoribosylformylglycinamidine cyclo-ligase (EC 6.3.3.1). Genes: purM (LLO_3275, D3HMN9)
  2-formamido-N(1)-(5-O-phospho-beta-D-ribosyl)acetamidine + ATP = 5-amino-1-(5-phospho-beta-D-ribosyl)imidazole + ADP + phosphate + H(+) [RHEA:23032]

Sub-pathway: 5-amino-1-(5-phospho-D-ribosyl)imidazole-4-carboxylate from 5-amino-1-(5-phospho-D-ribosyl)imidazole (N5-CAIR route)
Step 2 of 2: 5-(carboxyamino)imidazole ribonucleotide mutase (EC 5.4.99.18). Genes: purE (LLO_3281, D3HMP5)
  5-carboxyamino-1-(5-phospho-D-ribosyl)imidazole + H(+) = 5-amino-1-(5-phospho-D-ribosyl)imidazole-4-carboxylate [RHEA:13193]

Sub-pathway: 5-amino-1-(5-phospho-D-ribosyl)imidazole-4-carboxamide from 5-amino-1-(5-phospho-D-ribosyl)imidazole-4-carboxylate
Step 1 of 2: phosphoribosylaminoimidazolesuccinocarboxamide synthase (EC 6.3.2.6). Genes: purC (LLO_3277, D3HMP1)
  5-amino-1-(5-phospho-D-ribosyl)imidazole-4-carboxylate + L-aspartate + ATP = (2S)-2-[5-amino-1-(5-phospho-beta-D-ribosyl)imidazole-4-carboxamido]succinate + ADP + phosphate + 2 H(+) [RHEA:22628]
Step 2 of 2: adenylosuccinate lyase (EC 4.3.2.2). Genes: purB (LLO_2055, D3HJ61)
  N(6)-(1,2-dicarboxyethyl)-AMP = fumarate + AMP [RHEA:16853]
  (2S)-2-[5-amino-1-(5-phospho-beta-D-ribosyl)imidazole-4-carboxamido]succinate = 5-amino-1-(5-phospho-beta-D-ribosyl)imidazole-4-carboxamide + fumarate [RHEA:23920]

Sub-pathway: formate from 10-formyl-5,6,7,8-tetrahydrofolate
Step 1 of 1: formyltetrahydrofolate deformylase (EC 3.5.1.10). Genes: purU (LLO_3000, D3HLW7)
  (6R)-10-formyltetrahydrofolate + H2O = (6S)-5,6,7,8-tetrahydrofolate + formate + H(+) [RHEA:19833]
